Type III secretion system in Pseudolysobacter antarcticus AQ6-296

Genome GCF_004168365.1 (Gammaproteobacteria); 3 of 37 orthologous groups present.

- MltE, Lytic murein transglycosylase or regulatory protein (may contain LysM/invasin domain), includes type III secretion system proteins IagB/IpgF/YsaH (COG0741): ELE36_RS05200 (WP_129832074.1, 343 aa), ELE36_RS14070 (WP_165371616.1, 509 aa), ELE36_RS18415 (WP_129835892.1, 683 aa)
- SctG, Type III secretion system pilotin YscW/InvH/MxiM, SctG/YbaY family (COG3126): ELE36_RS20110 (WP_129836481.1, 280 aa)
- YopM, Type III secretion system effector YopM, contains leucine-rich repeats (COG4886): ELE36_RS01385 (WP_129831396.1, 302 aa), ELE36_RS02665 (WP_129831620.1, 430 aa), ELE36_RS03165 (WP_129831710.1, 329 aa), ELE36_RS06975 (WP_129832388.1, 300 aa), ELE36_RS13025 (WP_129833970.1, 1302 aa), ELE36_RS13370 (WP_129834093.1, 280 aa), ELE36_RS14400 (WP_129834465.1, 284 aa), ELE36_RS20325 (WP_165371541.1, 440 aa)
Not found in this genome: FlgN (COG3418), LcrH (COG6021), LcrQ (COG6030), SctA (COG6009), SctB (COG6010), SctD (COG6011), SctE (COG5613), SctF (COG6012), SctI (COG6013), SctJ (COG4669), SctK (COG6014), SctL (COG1317), SctN (COG1157), SctO (COG6015), SctP (COG6016), SctQ (COG1886), SctR (COG4790), SctS (COG4794), SctT (COG4791), SctU (COG4792), SctV (COG4789), SctW (COG6017), SycN (COG6023), TyeA (COG6024), YlqH (COG2257), YopE (COG6025), YopH (COG5599), YopP (COG6026), YopR (COG6028), YopT (COG6029), YscB (COG6020), YscE (COG6019), YscG (COG6018), YscX (COG6022)
